# Biosynthesis of various antibiotics - Bacteroides finegoldii
KEGG pathway bfin00998
Organism: Bacteroides finegoldii (Prokaryotes > Bacteria > Bacteroidota > Bacteroides)
Projected from a reference pathway through KEGG orthologs, so not all of it need apply to this organism.
Only part of this genome's gene assignments is listed here.
Class: Metabolism > Biosynthesis of other secondary metabolites

## Reactions
  Anthraniloyl-CoA => 2-Methylquinolin-4-ol. Anthraniloyl-CoA + 2 Malonyl-CoA <=> 2-Methylquinolin-4-ol + 3 CO2 + 3 CoA (R12049, EC 2.3.1.-). Catalysed by acyl carrier protein: acpP (BFINE_06680).
